MapMan bin: Protein modification > lipidation > glycophosphatidylinositol (GPI) anchor addition > GPI pre-assembly > phosphoethanolamine transferase-II (PIG-F)
Species: Helianthus annuus
Database: MapMan bin assignment (PLAZA 5.0)
Identifier: 18.3.4.1.7
Parent bin: Protein modification > lipidation > glycophosphatidylinositol (GPI) anchor addition > GPI pre-assembly

Genes assigned to this bin (3):
- HanXRQChr10g0298641
- HanXRQChr16g0499441
- HanXRQChr17g0561891
